A KEGG organism pathway
Organism: Gallaecimonas pentaromativorans 10A
Projected from a reference pathway through KEGG orthologs, so not all of it need apply to this organism.
Only part of this genome's gene assignments is listed here.

Reactions:
2-C-Methyl-D-erythritol 2,4-cyclodiphosphate => 1-Hydroxy-2-methyl-2-butenyl 4-diphosphate. 2-C-Methyl-D-erythritol 2,4-cyclodiphosphate + 2 Reduced ferredoxin <=> 1-Hydroxy-2-methyl-2-butenyl 4-diphosphate + H2O + 2 Oxidized ferredoxin (R08689, EC 1.17.7.1). Catalysed by (E)-4-hydroxy-3-methylbut-2-enyl-diphosphate synthase: ispG (AAHF08_04920).
2-C-Methyl-D-erythritol 2,4-cyclodiphosphate => 1-Hydroxy-2-methyl-2-butenyl 4-diphosphate. 1-Hydroxy-2-methyl-2-butenyl 4-diphosphate + H2O + Oxidized flavodoxin <=> 2-C-Methyl-D-erythritol 2,4-cyclodiphosphate + Reduced flavodoxin (R10859, EC 1.17.7.3). Catalysed by (E)-4-hydroxy-3-methylbut-2-enyl-diphosphate synthase: ispG.

Name of this pathway: Terpenoid backbone biosynthesis - Gallaecimonas pentaromativorans 10A
KEGG pathway gpm00900
Class: Metabolism > Metabolism of terpenoids and polyketides
